GMP biosynthesis in Oreochromis aureus

Class: Purine metabolism. Proteins placed by automatic annotation (unreviewed entries).

Sub-pathway: GMP from XMP (L-Gln route)
Step 1 of 1: GMP synthase (glutamine-hydrolyzing) (EC 6.3.5.2). Genes: GMPS (A0A668VT39)
  XMP + L-glutamine + ATP + H2O = GMP + L-glutamate + AMP + diphosphate + 2 H(+) [RHEA:11680]
